A KEGG organism pathway
Organism: Dendrobates tinctorius (dyeing poison frog) (Eukaryotes > Animals > Amphibians > Anura)
Derived from the reference map by orthology, which does not show that the pathway is active here.

## Reaction sequence 1
(1) Uracil <=> 5,6-Dihydrouracil. 5,6-Dihydrouracil + NADP+ <=> Uracil + NADPH + H+ (R00978, EC 1.3.1.2). Catalysed by dihydropyrimidine dehydrogenase (NADP+): DPYD (141085824).
(2) 5,6-Dihydrouracil <=> 3-Ureidopropionate. 5,6-Dihydrouracil + H2O <=> 3-Ureidopropionate (R02269, EC 3.5.2.2). Catalysed by dihydropyrimidinase: DPYS (141101226).
(3) 3-Ureidopropionate <=> beta-Alanine. 3-Ureidopropionate + H2O <=> beta-Alanine + CO2 + Ammonia (R00905, EC 3.5.1.6). Catalysed by beta-ureidopropionase: UPB1 (141076343).
(4) New starting compound: Thymine => (R)-5,6-Dihydrothymine. (R)-5,6-Dihydrothymine + NADP+ <=> Thymine + NADPH + H+ (R01415, EC 1.3.1.2). Catalysed by dihydropyrimidine dehydrogenase (NADP+): DPYD.
(5) (R)-5,6-Dihydrothymine => (R)-3-Ureidoisobutyrate. (R)-5,6-Dihydrothymine + H2O <=> (R)-3-Ureidoisobutyrate (R03055, EC 3.5.2.2). Catalysed by dihydropyrimidinase: DPYS.
(6) (R)-3-Ureidoisobutyrate => (R)-3-Amino-2-methylpropanoate. (R)-3-Ureidoisobutyrate + H2O <=> (R)-3-Amino-2-methylpropanoate + CO2 + Ammonia (R04666, EC 3.5.1.6). Catalysed by beta-ureidopropionase: UPB1.

## Reaction sequence 2 (genes listed for only part of it)
(1) Propanoyl-CoA <=> Propenoyl-CoA. Electron-transferring flavoprotein + Propanoyl-CoA <=> Reduced electron-transferring flavoprotein + Propenoyl-CoA (R04432, EC 1.3.8.1). Catalysed by butyryl-CoA dehydrogenase: ACADS (141096253). Alternatively: Propanoyl-CoA + Oxygen <=> Propenoyl-CoA + Hydrogen peroxide (R12356, EC 1.3.3.6). Catalysed by acyl-CoA oxidase: ACOX3 (141088464), ACOX1 (141099857).
(2) Propenoyl-CoA <=> 3-Hydroxypropionyl-CoA. 3-Hydroxypropionyl-CoA <=> Propenoyl-CoA + H2O (R03045, EC 4.2.1.17). Catalysed by enoyl-CoA hydratase: ECHS1 (141098480); enoyl-CoA hydratase / 3-hydroxyacyl-CoA dehydrogenase / 3,2-trans-enoyl-CoA isomerase: EHHADH (141054271); enoyl-CoA hydratase / long-chain 3-hydroxyacyl-CoA dehydrogenase: HADHA (141074362).
(3) 3-Hydroxypropionyl-CoA <=> 3-Hydroxypropanoate. 3-Hydroxypropanoate + CoA <=> 3-Hydroxypropionyl-CoA + H2O (R03158, EC 3.1.2.4). Catalysed by 3-hydroxyisobutyryl-CoA hydrolase: HIBCH (141067734).
(4) 3-Hydroxypropanoate <=> 3-Oxopropanoate. Reaction R01608. No gene is listed for this step.
(5) 3-Oxopropanoate => Acetyl-CoA. 3-Oxopropanoate + CoA + NAD+ <=> Acetyl-CoA + CO2 + NADH + H+ (R00705, EC 1.2.1.18, 1.2.1.27). Catalysed by malonate-semialdehyde dehydrogenase (acetylating) / methylmalonate-semialdehyde dehydrogenase: ALDH6A1 (141098804). Alternatively: 3-Oxopropanoate + CoA + NADP+ <=> Acetyl-CoA + CO2 + NADPH + H+ (R00706, EC 1.2.1.18). Catalysed by malonate-semialdehyde dehydrogenase (acetylating) / methylmalonate-semialdehyde dehydrogenase: ALDH6A1.

## Further reactions
* beta-Alanine <=> 3-Oxopropanoate. beta-Alanine + 2-Oxoglutarate <=> 3-Oxopropanoate + L-Glutamate (R00908, EC 2.6.1.19). Catalysed by 4-aminobutyrate aminotransferase / (S)-3-amino-2-methylpropionate transaminase: ABAT (141047631).
* beta-Alanine <=> beta-Alanyl-L-lysine. ATP + L-Lysine + beta-Alanine <=> ADP + Orthophosphate + beta-Alanyl-L-lysine (R00910, EC 6.3.2.11). Catalysed by carnosine synthase: CARNS1 (141100060).
* beta-Alanine => beta-Alanyl-L-arginine. ATP + L-Arginine + beta-Alanine <=> ADP + Orthophosphate + beta-Alanyl-L-arginine (R00912, EC 6.3.2.11). Catalysed by carnosine synthase: CARNS1.
* beta-Alanine => Carnosine. ATP + L-Histidine + beta-Alanine <=> ADP + Orthophosphate + Carnosine (R01164, EC 6.3.2.11). Catalysed by carnosine synthase: CARNS1.
* Carnosine => beta-Alanine + L-Histidine. Carnosine + H2O <=> beta-Alanine + L-Histidine (R01166, EC 3.4.13.20). Catalysed by beta-Ala-His dipeptidase: 141082662.
* beta-Alanine => beta-Alanyl-N(pi)-methyl-L-histidine. ATP + N(pi)-Methyl-L-histidine + beta-Alanine <=> ADP + Orthophosphate + beta-Alanyl-N(pi)-methyl-L-histidine (R03286, EC 6.3.2.11). Catalysed by carnosine synthase: CARNS1.
* beta-Alanyl-N(pi)-methyl-L-histidine => beta-Alanine. beta-Alanyl-N(pi)-methyl-L-histidine + H2O <=> beta-Alanine + N(pi)-Methyl-L-histidine (R03288, EC 3.4.13.20). Catalysed by beta-Ala-His dipeptidase: 141082662.
* L-Aspartate => beta-Alanine. L-Aspartate <=> beta-Alanine + CO2 (R00489, EC 4.1.1.15). Catalysed by glutamate decarboxylase: GAD1 (141049407), GAD2 (141095633).
* Malonyl-CoA => Acetyl-CoA. Malonyl-CoA <=> Acetyl-CoA + CO2 (R00233, EC 4.1.1.9). Catalysed by malonyl-CoA decarboxylase: MLYCD (141097732).
* 3-Aminopropanal => beta-Alanine. 3-Aminopropanal + NAD+ + H2O <=> beta-Alanine + NADH + H+ (R00904, EC 1.2.1.3). Catalysed by aldehyde dehydrogenase (NAD+): 141078926, 141079180, ALDH16A1 (141085549), ALDH3A2 (141087732); aldehyde dehydrogenase family 9 member A1: ALDH9A1 (141066687); aldehyde dehydrogenase family 7 member A1: ALDH7A1 (141061621).
* 4-Aminobutyraldehyde => 4-Aminobutanoate. 4-Aminobutyraldehyde + NAD+ + H2O <=> 4-Aminobutanoate + NADH + H+ (R02549, EC 1.2.1.3). Catalysed by aldehyde dehydrogenase (NAD+): 141078926, 141079180, ALDH16A1, ALDH3A2; aldehyde dehydrogenase family 9 member A1: ALDH9A1; aldehyde dehydrogenase family 7 member A1: ALDH7A1.
* 1,3-Diaminopropane => 3-Aminopropanal. 1,3-Diaminopropane + Oxygen + H2O <=> 3-Aminopropanal + Ammonia + Hydrogen peroxide (R03139, EC 1.4.3.21). Catalysed by primary-amine oxidase: AOC3 (141075529), 141075531.

Name of this pathway: beta-Alanine metabolism - Dendrobates tinctorius (dyeing poison frog)
KEGG pathway dtc00410
Class: Metabolism > Metabolism of other amino acids

## Modules complete in this genome
* Pyrimidine degradation, uracil => beta-alanine, thymine => 3-aminoisobutanoate (M00046)
